A KEGG organism pathway
Organism: Lactobacillus panisapium (Prokaryotes > Bacteria > Bacilli > Lactobacillus)
Genes are placed on KEGG's reference pathway by orthology. The organism may not use every step.

[Genes]
- GYM71_02560: tRNA-Met [K14230]
- GYM71_02565: tRNA-Ile [K14230]
- GYM71_02570: tRNA-Met [K14230]
- GYM71_02615: tRNA-Met [K14230]
- dnaK (GYM71_05700): molecular chaperone DnaK [K04043]
- groL (GYM71_07250): chaperonin GroEL [K04077; EC 5.6.1.7]

The pathway described above: Integrated stress response (ISR) signaling pathway - Lactobacillus panisapium
KEGG pathway lpai04156
Class: Cellular Processes > Cell growth and death
